Flagellar assembly - Thermoflavifilum sp.
KEGG pathway theo02040
Organism: Thermoflavifilum sp. (Prokaryotes > Bacteria > Bacteroidota > Thermoflavifilum)
The steps and any description are KEGG's general ones. This genome's genes are matched to them by orthology.
Class: Cellular Processes > Cell motility

## Genes
  IMW88_11040: flagellar motor protein MotB [K02557]
  IMW88_00765: RNA polymerase sigma factor RpoD/SigA [K03086]
  IMW88_02345: RNA polymerase sigma factor RpoD/SigA [K03086]
  rpoN (IMW88_04670): RNA polymerase factor sigma-54 [K03092]
